Organism: Citrus clementina
Source: PlantRegMap (part 4 of 6)
Method: promoter scan with the factor's binding motif, no further support

Genes with the motif in their promoter, continued:
Ciclev10017480m.g, Ciclev10017481m.g, Ciclev10017482m.g, Ciclev10017483m.g, Ciclev10017484m.g, Ciclev10017485m.g, Ciclev10017486m.g, Ciclev10017489m.g, Ciclev10017490m.g, Ciclev10017496m.g, Ciclev10017497m.g, Ciclev10017498m.g, Ciclev10017501m.g, Ciclev10017504m.g, Ciclev10017508m.g, Ciclev10017510m.g, Ciclev10017513m.g, Ciclev10017517m.g, Ciclev10017518m.g, Ciclev10017529m.g, Ciclev10017531m.g, Ciclev10017535m.g, Ciclev10017536m.g, Ciclev10017538m.g, Ciclev10017539m.g,
Ciclev10017541m.g, Ciclev10017543m.g, Ciclev10017544m.g, Ciclev10017546m.g, Ciclev10017550m.g, Ciclev10017556m.g, Ciclev10017558m.g, Ciclev10017563m.g, Ciclev10017570m.g, Ciclev10017578m.g, Ciclev10017579m.g, Ciclev10017583m.g, Ciclev10017589m.g, Ciclev10017590m.g, Ciclev10017594m.g, Ciclev10017595m.g, Ciclev10017599m.g, Ciclev10017602m.g, Ciclev10017613m.g, Ciclev10017617m.g, Ciclev10017620m.g, Ciclev10017622m.g, Ciclev10017627m.g, Ciclev10017629m.g, Ciclev10017630m.g,
Ciclev10017631m.g, Ciclev10017632m.g, Ciclev10017635m.g, Ciclev10017636m.g, Ciclev10017637m.g, Ciclev10017640m.g, Ciclev10017641m.g, Ciclev10017642m.g, Ciclev10017649m.g, Ciclev10017654m.g, Ciclev10017657m.g, Ciclev10017658m.g, Ciclev10017660m.g, Ciclev10017661m.g, Ciclev10017670m.g, Ciclev10017674m.g, Ciclev10017676m.g, Ciclev10017677m.g, Ciclev10017679m.g, Ciclev10017682m.g, Ciclev10017686m.g, Ciclev10017689m.g, Ciclev10017695m.g, Ciclev10017698m.g, Ciclev10017699m.g,
Ciclev10017708m.g, Ciclev10017710m.g, Ciclev10017711m.g, Ciclev10017716m.g, Ciclev10017720m.g, Ciclev10017723m.g, Ciclev10017732m.g, Ciclev10017734m.g, Ciclev10017735m.g, Ciclev10017736m.g, Ciclev10017737m.g, Ciclev10017740m.g, Ciclev10017746m.g, Ciclev10017749m.g, Ciclev10017750m.g, Ciclev10017752m.g, Ciclev10017754m.g, Ciclev10017758m.g, Ciclev10017761m.g, Ciclev10017763m.g, Ciclev10017765m.g, Ciclev10017768m.g, Ciclev10017770m.g, Ciclev10017775m.g, Ciclev10017778m.g,
Ciclev10017786m.g, Ciclev10017787m.g, Ciclev10017793m.g, Ciclev10017797m.g, Ciclev10017800m.g, Ciclev10017801m.g, Ciclev10017804m.g, Ciclev10017805m.g, Ciclev10017807m.g, Ciclev10017808m.g, Ciclev10017809m.g, Ciclev10017813m.g, Ciclev10017819m.g, Ciclev10017822m.g, Ciclev10017823m.g, Ciclev10017825m.g, Ciclev10017827m.g, Ciclev10017846m.g, Ciclev10017848m.g, Ciclev10017849m.g, Ciclev10017851m.g, Ciclev10017852m.g, Ciclev10017854m.g, Ciclev10017858m.g, Ciclev10017859m.g,
Ciclev10017862m.g, Ciclev10017864m.g, Ciclev10017866m.g, Ciclev10017867m.g, Ciclev10017869m.g, Ciclev10017870m.g, Ciclev10017873m.g, Ciclev10017874m.g, Ciclev10017876m.g, Ciclev10017879m.g, Ciclev10017881m.g, Ciclev10017882m.g, Ciclev10017883m.g, Ciclev10017886m.g, Ciclev10017888m.g, Ciclev10017892m.g, Ciclev10017894m.g, Ciclev10017897m.g, Ciclev10017898m.g, Ciclev10017900m.g, Ciclev10017902m.g, Ciclev10017903m.g, Ciclev10017909m.g, Ciclev10017910m.g, Ciclev10017913m.g,
Ciclev10017915m.g, Ciclev10017916m.g, Ciclev10017917m.g, Ciclev10017919m.g, Ciclev10017926m.g, Ciclev10017932m.g, Ciclev10017937m.g, Ciclev10017940m.g, Ciclev10017949m.g, Ciclev10017951m.g, Ciclev10017954m.g, Ciclev10017958m.g, Ciclev10017959m.g, Ciclev10017966m.g, Ciclev10017971m.g, Ciclev10017974m.g, Ciclev10017975m.g, Ciclev10017980m.g, Ciclev10017991m.g, Ciclev10017992m.g, Ciclev10017997m.g, Ciclev10017998m.g, Ciclev10018004m.g, Ciclev10018007m.g, Ciclev10018009m.g,
Ciclev10018013m.g, Ciclev10018015m.g, Ciclev10018016m.g, Ciclev10018021m.g, Ciclev10018028m.g, Ciclev10018033m.g, Ciclev10018038m.g, Ciclev10018041m.g, Ciclev10018047m.g, Ciclev10018048m.g, Ciclev10018053m.g, Ciclev10018054m.g, Ciclev10018055m.g, Ciclev10018060m.g, Ciclev10018062m.g, Ciclev10018063m.g, Ciclev10018064m.g, Ciclev10018066m.g, Ciclev10018071m.g, Ciclev10018075m.g, Ciclev10018083m.g, Ciclev10018084m.g, Ciclev10018085m.g, Ciclev10018090m.g, Ciclev10018094m.g,
Ciclev10018097m.g, Ciclev10018098m.g, Ciclev10018102m.g, Ciclev10018105m.g, Ciclev10018106m.g, Ciclev10018110m.g, Ciclev10018112m.g, Ciclev10018117m.g, Ciclev10018120m.g, Ciclev10018121m.g, Ciclev10018122m.g, Ciclev10018124m.g, Ciclev10018126m.g, Ciclev10018136m.g, Ciclev10018142m.g, Ciclev10018145m.g, Ciclev10018147m.g, Ciclev10018148m.g, Ciclev10018151m.g, Ciclev10018158m.g, Ciclev10018161m.g, Ciclev10018162m.g, Ciclev10018165m.g, Ciclev10018172m.g, Ciclev10018182m.g,
Ciclev10018194m.g, Ciclev10018195m.g, Ciclev10018197m.g, Ciclev10018201m.g, Ciclev10018203m.g, Ciclev10018205m.g, Ciclev10018208m.g, Ciclev10018209m.g, Ciclev10018210m.g, Ciclev10018213m.g, Ciclev10018216m.g, Ciclev10018218m.g, Ciclev10018223m.g, Ciclev10018224m.g, Ciclev10018225m.g, Ciclev10018235m.g, Ciclev10018237m.g, Ciclev10018243m.g, Ciclev10018245m.g, Ciclev10018248m.g, Ciclev10018251m.g, Ciclev10018252m.g, Ciclev10018256m.g, Ciclev10018260m.g, Ciclev10018268m.g,
Ciclev10018285m.g, Ciclev10018288m.g, Ciclev10018291m.g, Ciclev10018294m.g, Ciclev10018295m.g, Ciclev10018297m.g, Ciclev10018303m.g, Ciclev10018304m.g, Ciclev10018305m.g, Ciclev10018306m.g, Ciclev10018307m.g, Ciclev10018308m.g, Ciclev10018312m.g, Ciclev10018316m.g, Ciclev10018322m.g, Ciclev10018328m.g, Ciclev10018329m.g, Ciclev10018336m.g, Ciclev10018346m.g, Ciclev10018347m.g, Ciclev10018348m.g, Ciclev10018349m.g, Ciclev10018350m.g, Ciclev10018352m.g, Ciclev10018355m.g,
Ciclev10018361m.g, Ciclev10018363m.g, Ciclev10018369m.g, Ciclev10018371m.g, Ciclev10018375m.g, Ciclev10018378m.g, Ciclev10018382m.g, Ciclev10018386m.g, Ciclev10018391m.g, Ciclev10018393m.g, Ciclev10018395m.g, Ciclev10018398m.g, Ciclev10018414m.g, Ciclev10018418m.g, Ciclev10018419m.g, Ciclev10018420m.g, Ciclev10018438m.g, Ciclev10018441m.g, Ciclev10018443m.g, Ciclev10018447m.g, Ciclev10018452m.g, Ciclev10018458m.g, Ciclev10018459m.g, Ciclev10018461m.g, Ciclev10018464m.g,
Ciclev10018467m.g, Ciclev10018468m.g, Ciclev10018469m.g, Ciclev10018471m.g, Ciclev10018472m.g, Ciclev10018473m.g, Ciclev10018474m.g, Ciclev10018477m.g, Ciclev10018479m.g, Ciclev10018480m.g, Ciclev10018481m.g, Ciclev10018482m.g, Ciclev10018485m.g, Ciclev10018486m.g, Ciclev10018488m.g, Ciclev10018489m.g, Ciclev10018493m.g, Ciclev10018498m.g, Ciclev10018499m.g, Ciclev10018504m.g, Ciclev10018506m.g, Ciclev10018511m.g, Ciclev10018514m.g, Ciclev10018516m.g, Ciclev10018517m.g,
Ciclev10018520m.g, Ciclev10018521m.g, Ciclev10018524m.g, Ciclev10018526m.g, Ciclev10018539m.g, Ciclev10018542m.g, Ciclev10018551m.g, Ciclev10018554m.g, Ciclev10018556m.g, Ciclev10018557m.g, Ciclev10018560m.g, Ciclev10018561m.g, Ciclev10018562m.g, Ciclev10018566m.g, Ciclev10018567m.g, Ciclev10018576m.g, Ciclev10018577m.g, Ciclev10018578m.g, Ciclev10018581m.g, Ciclev10018583m.g, Ciclev10018589m.g, Ciclev10018590m.g, Ciclev10018592m.g, Ciclev10018593m.g, Ciclev10018596m.g,
Ciclev10018602m.g, Ciclev10018604m.g, Ciclev10018605m.g, Ciclev10018609m.g, Ciclev10018612m.g, Ciclev10018614m.g, Ciclev10018615m.g, Ciclev10018618m.g, Ciclev10018621m.g, Ciclev10018623m.g, Ciclev10018625m.g, Ciclev10018627m.g, Ciclev10018637m.g, Ciclev10018643m.g, Ciclev10018651m.g, Ciclev10018663m.g, Ciclev10018666m.g, Ciclev10018667m.g, Ciclev10018670m.g, Ciclev10018672m.g, Ciclev10018676m.g, Ciclev10018677m.g, Ciclev10018678m.g, Ciclev10018680m.g, Ciclev10018685m.g,
Ciclev10018690m.g, Ciclev10018692m.g, Ciclev10018693m.g, Ciclev10018694m.g, Ciclev10018700m.g, Ciclev10018701m.g, Ciclev10018703m.g, Ciclev10018707m.g, Ciclev10018708m.g, Ciclev10018709m.g, Ciclev10018710m.g, Ciclev10018711m.g, Ciclev10018712m.g, Ciclev10018716m.g, Ciclev10018719m.g, Ciclev10018720m.g, Ciclev10018722m.g, Ciclev10018723m.g, Ciclev10018726m.g, Ciclev10018730m.g, Ciclev10018733m.g, Ciclev10018737m.g, Ciclev10018739m.g, Ciclev10018740m.g, Ciclev10018741m.g,
Ciclev10018742m.g, Ciclev10018744m.g, Ciclev10018750m.g, Ciclev10018751m.g, Ciclev10018754m.g, Ciclev10018755m.g, Ciclev10018757m.g, Ciclev10018759m.g, Ciclev10018760m.g, Ciclev10018764m.g, Ciclev10018770m.g, Ciclev10018772m.g, Ciclev10018775m.g, Ciclev10018778m.g, Ciclev10018781m.g, Ciclev10018785m.g, Ciclev10018786m.g, Ciclev10018792m.g, Ciclev10018793m.g, Ciclev10018794m.g, Ciclev10018801m.g, Ciclev10018802m.g, Ciclev10018803m.g, Ciclev10018807m.g, Ciclev10018812m.g,
Ciclev10018816m.g, Ciclev10018820m.g, Ciclev10018822m.g, Ciclev10018826m.g, Ciclev10018827m.g, Ciclev10018832m.g, Ciclev10018833m.g, Ciclev10018843m.g, Ciclev10018847m.g, Ciclev10018851m.g, Ciclev10018855m.g, Ciclev10018861m.g, Ciclev10018862m.g, Ciclev10018875m.g, Ciclev10018876m.g, Ciclev10018878m.g, Ciclev10018880m.g, Ciclev10018883m.g, Ciclev10018884m.g, Ciclev10018903m.g, Ciclev10018904m.g, Ciclev10018908m.g, Ciclev10018915m.g, Ciclev10018916m.g, Ciclev10018919m.g,
Ciclev10018922m.g, Ciclev10018923m.g, Ciclev10018927m.g, Ciclev10018929m.g, Ciclev10018935m.g, Ciclev10018937m.g, Ciclev10018938m.g, Ciclev10018939m.g, Ciclev10018950m.g, Ciclev10018951m.g, Ciclev10018952m.g, Ciclev10018953m.g, Ciclev10018964m.g, Ciclev10018965m.g, Ciclev10018970m.g, Ciclev10018971m.g, Ciclev10018972m.g, Ciclev10018978m.g, Ciclev10018985m.g, Ciclev10018989m.g, Ciclev10018990m.g, Ciclev10018994m.g, Ciclev10018998m.g, Ciclev10019001m.g, Ciclev10019005m.g,
Ciclev10019010m.g, Ciclev10019012m.g, Ciclev10019014m.g, Ciclev10019026m.g, Ciclev10019028m.g, Ciclev10019030m.g, Ciclev10019033m.g, Ciclev10019037m.g, Ciclev10019039m.g, Ciclev10019040m.g, Ciclev10019041m.g, Ciclev10019048m.g, Ciclev10019054m.g, Ciclev10019057m.g, Ciclev10019069m.g, Ciclev10019070m.g, Ciclev10019076m.g, Ciclev10019080m.g, Ciclev10019083m.g, Ciclev10019086m.g, Ciclev10019090m.g, Ciclev10019094m.g, Ciclev10019100m.g, Ciclev10019102m.g, Ciclev10019107m.g,
Ciclev10019111m.g, Ciclev10019115m.g, Ciclev10019116m.g, Ciclev10019118m.g, Ciclev10019128m.g, Ciclev10019130m.g, Ciclev10019132m.g, Ciclev10019136m.g, Ciclev10019137m.g, Ciclev10019138m.g, Ciclev10019147m.g, Ciclev10019148m.g, Ciclev10019152m.g, Ciclev10019153m.g, Ciclev10019154m.g, Ciclev10019161m.g, Ciclev10019164m.g, Ciclev10019167m.g, Ciclev10019168m.g, Ciclev10019173m.g, Ciclev10019174m.g, Ciclev10019185m.g, Ciclev10019186m.g, Ciclev10019189m.g, Ciclev10019192m.g,
Ciclev10019193m.g, Ciclev10019194m.g, Ciclev10019196m.g, Ciclev10019199m.g, Ciclev10019200m.g, Ciclev10019201m.g, Ciclev10019203m.g, Ciclev10019204m.g, Ciclev10019207m.g, Ciclev10019208m.g, Ciclev10019211m.g, Ciclev10019217m.g, Ciclev10019218m.g, Ciclev10019219m.g, Ciclev10019221m.g, Ciclev10019226m.g, Ciclev10019229m.g, Ciclev10019237m.g, Ciclev10019242m.g, Ciclev10019245m.g, Ciclev10019247m.g, Ciclev10019250m.g, Ciclev10019254m.g, Ciclev10019257m.g, Ciclev10019266m.g,
Ciclev10019272m.g, Ciclev10019275m.g, Ciclev10019276m.g, Ciclev10019279m.g, Ciclev10019280m.g, Ciclev10019283m.g, Ciclev10019285m.g, Ciclev10019291m.g, Ciclev10019294m.g, Ciclev10019301m.g, Ciclev10019305m.g, Ciclev10019313m.g, Ciclev10019314m.g, Ciclev10019319m.g, Ciclev10019320m.g, Ciclev10019321m.g, Ciclev10019323m.g, Ciclev10019325m.g, Ciclev10019328m.g, Ciclev10019330m.g, Ciclev10019334m.g, Ciclev10019337m.g, Ciclev10019339m.g, Ciclev10019340m.g, Ciclev10019341m.g,
Ciclev10019343m.g, Ciclev10019344m.g, Ciclev10019348m.g, Ciclev10019350m.g, Ciclev10019351m.g, Ciclev10019352m.g, Ciclev10019359m.g, Ciclev10019361m.g, Ciclev10019362m.g, Ciclev10019363m.g, Ciclev10019364m.g, Ciclev10019367m.g, Ciclev10019368m.g, Ciclev10019371m.g, Ciclev10019372m.g, Ciclev10019374m.g, Ciclev10019376m.g, Ciclev10019379m.g, Ciclev10019386m.g, Ciclev10019393m.g, Ciclev10019395m.g, Ciclev10019402m.g, Ciclev10019406m.g, Ciclev10019410m.g, Ciclev10019412m.g,
Ciclev10019413m.g, Ciclev10019416m.g, Ciclev10019417m.g, Ciclev10019418m.g, Ciclev10019419m.g, Ciclev10019421m.g, Ciclev10019422m.g, Ciclev10019423m.g, Ciclev10019425m.g, Ciclev10019428m.g, Ciclev10019432m.g, Ciclev10019433m.g, Ciclev10019437m.g, Ciclev10019438m.g, Ciclev10019439m.g, Ciclev10019441m.g, Ciclev10019450m.g, Ciclev10019452m.g, Ciclev10019453m.g, Ciclev10019454m.g, Ciclev10019457m.g, Ciclev10019458m.g, Ciclev10019459m.g, Ciclev10019462m.g, Ciclev10019471m.g,
Ciclev10019473m.g, Ciclev10019478m.g, Ciclev10019483m.g, Ciclev10019485m.g, Ciclev10019486m.g, Ciclev10019496m.g, Ciclev10019506m.g, Ciclev10019509m.g, Ciclev10019515m.g, Ciclev10019518m.g, Ciclev10019521m.g, Ciclev10019525m.g, Ciclev10019526m.g, Ciclev10019527m.g, Ciclev10019529m.g, Ciclev10019530m.g, Ciclev10019532m.g, Ciclev10019534m.g, Ciclev10019541m.g, Ciclev10019543m.g, Ciclev10019544m.g, Ciclev10019546m.g, Ciclev10019547m.g, Ciclev10019548m.g, Ciclev10019554m.g,
Ciclev10019555m.g, Ciclev10019563m.g, Ciclev10019564m.g, Ciclev10019565m.g, Ciclev10019567m.g, Ciclev10019568m.g, Ciclev10019570m.g, Ciclev10019576m.g, Ciclev10019577m.g, Ciclev10019579m.g, Ciclev10019581m.g, Ciclev10019585m.g, Ciclev10019589m.g, Ciclev10019592m.g, Ciclev10019596m.g, Ciclev10019598m.g, Ciclev10019614m.g, Ciclev10019616m.g, Ciclev10019617m.g, Ciclev10019619m.g, Ciclev10019620m.g, Ciclev10019622m.g, Ciclev10019625m.g, Ciclev10019627m.g, Ciclev10019630m.g,
Ciclev10019633m.g, Ciclev10019636m.g, Ciclev10019649m.g, Ciclev10019651m.g, Ciclev10019660m.g, Ciclev10019666m.g, Ciclev10019669m.g, Ciclev10019673m.g, Ciclev10019676m.g, Ciclev10019679m.g, Ciclev10019681m.g, Ciclev10019686m.g, Ciclev10019688m.g, Ciclev10019696m.g, Ciclev10019699m.g, Ciclev10019703m.g, Ciclev10019710m.g, Ciclev10019719m.g, Ciclev10019728m.g, Ciclev10019729m.g, Ciclev10019731m.g, Ciclev10019739m.g, Ciclev10019751m.g, Ciclev10019758m.g, Ciclev10019759m.g,
Ciclev10019760m.g, Ciclev10019763m.g, Ciclev10019764m.g, Ciclev10019765m.g, Ciclev10019766m.g, Ciclev10019771m.g, Ciclev10019773m.g, Ciclev10019778m.g, Ciclev10019779m.g, Ciclev10019790m.g, Ciclev10019791m.g, Ciclev10019793m.g, Ciclev10019794m.g, Ciclev10019797m.g, Ciclev10019805m.g, Ciclev10019806m.g, Ciclev10019807m.g, Ciclev10019808m.g, Ciclev10019814m.g, Ciclev10019816m.g, Ciclev10019818m.g, Ciclev10019820m.g, Ciclev10019829m.g, Ciclev10019836m.g, Ciclev10019844m.g,
Ciclev10019845m.g, Ciclev10019847m.g, Ciclev10019848m.g, Ciclev10019853m.g, Ciclev10019855m.g, Ciclev10019856m.g, Ciclev10019859m.g, Ciclev10019862m.g, Ciclev10019870m.g, Ciclev10019872m.g, Ciclev10019874m.g, Ciclev10019876m.g, Ciclev10019878m.g, Ciclev10019880m.g, Ciclev10019883m.g, Ciclev10019884m.g, Ciclev10019887m.g, Ciclev10019894m.g, Ciclev10019895m.g, Ciclev10019902m.g, Ciclev10019904m.g, Ciclev10019909m.g, Ciclev10019913m.g, Ciclev10019915m.g, Ciclev10019916m.g,
Ciclev10019920m.g, Ciclev10019922m.g, Ciclev10019925m.g, Ciclev10019930m.g, Ciclev10019932m.g, Ciclev10019935m.g, Ciclev10019938m.g, Ciclev10019940m.g, Ciclev10019941m.g, Ciclev10019942m.g, Ciclev10019949m.g, Ciclev10019953m.g, Ciclev10019956m.g, Ciclev10019957m.g, Ciclev10019959m.g, Ciclev10019962m.g, Ciclev10019963m.g, Ciclev10019965m.g, Ciclev10019968m.g, Ciclev10019973m.g, Ciclev10019977m.g, Ciclev10019978m.g, Ciclev10019982m.g, Ciclev10019986m.g, Ciclev10019989m.g,
Ciclev10019990m.g, Ciclev10019997m.g, Ciclev10019999m.g, Ciclev10020003m.g, Ciclev10020004m.g, Ciclev10020010m.g, Ciclev10020011m.g, Ciclev10020012m.g, Ciclev10020013m.g, Ciclev10020015m.g, Ciclev10020016m.g, Ciclev10020017m.g, Ciclev10020020m.g, Ciclev10020024m.g, Ciclev10020026m.g, Ciclev10020027m.g, Ciclev10020030m.g, Ciclev10020031m.g, Ciclev10020033m.g, Ciclev10020034m.g, Ciclev10020035m.g, Ciclev10020038m.g, Ciclev10020047m.g, Ciclev10020049m.g, Ciclev10020053m.g,
Ciclev10020054m.g, Ciclev10020057m.g, Ciclev10020065m.g, Ciclev10020066m.g, Ciclev10020067m.g, Ciclev10020069m.g, Ciclev10020074m.g, Ciclev10020085m.g, Ciclev10020086m.g, Ciclev10020087m.g, Ciclev10020092m.g, Ciclev10020094m.g, Ciclev10020095m.g, Ciclev10020097m.g, Ciclev10020104m.g, Ciclev10020109m.g, Ciclev10020110m.g, Ciclev10020117m.g, Ciclev10020118m.g, Ciclev10020119m.g, Ciclev10020125m.g, Ciclev10020128m.g, Ciclev10020136m.g, Ciclev10020139m.g, Ciclev10020141m.g,
Ciclev10020144m.g, Ciclev10020145m.g, Ciclev10020147m.g, Ciclev10020154m.g, Ciclev10020157m.g, Ciclev10020158m.g, Ciclev10020159m.g, Ciclev10020161m.g, Ciclev10020164m.g, Ciclev10020166m.g, Ciclev10020170m.g, Ciclev10020175m.g, Ciclev10020176m.g, Ciclev10020177m.g, Ciclev10020184m.g, Ciclev10020201m.g, Ciclev10020203m.g, Ciclev10020205m.g, Ciclev10020206m.g, Ciclev10020212m.g, Ciclev10020219m.g, Ciclev10020221m.g, Ciclev10020224m.g, Ciclev10020229m.g, Ciclev10020230m.g,
Ciclev10020238m.g, Ciclev10020241m.g, Ciclev10020247m.g, Ciclev10020249m.g, Ciclev10020251m.g, Ciclev10020253m.g, Ciclev10020255m.g, Ciclev10020257m.g, Ciclev10020258m.g, Ciclev10020262m.g, Ciclev10020263m.g, Ciclev10020275m.g, Ciclev10020278m.g, Ciclev10020281m.g, Ciclev10020291m.g, Ciclev10020296m.g, Ciclev10020308m.g, Ciclev10020312m.g, Ciclev10020314m.g, Ciclev10020315m.g, Ciclev10020317m.g, Ciclev10020318m.g, Ciclev10020323m.g, Ciclev10020324m.g, Ciclev10020332m.g,
Ciclev10020342m.g, Ciclev10020346m.g, Ciclev10020348m.g, Ciclev10020350m.g, Ciclev10020351m.g, Ciclev10020353m.g, Ciclev10020357m.g, Ciclev10020359m.g, Ciclev10020360m.g, Ciclev10020365m.g, Ciclev10020366m.g, Ciclev10020374m.g, Ciclev10020375m.g, Ciclev10020376m.g, Ciclev10020382m.g, Ciclev10020384m.g, Ciclev10020385m.g, Ciclev10020397m.g, Ciclev10020400m.g, Ciclev10020406m.g, Ciclev10020409m.g, Ciclev10020410m.g, Ciclev10020411m.g, Ciclev10020412m.g, Ciclev10020418m.g,
Ciclev10020423m.g, Ciclev10020424m.g, Ciclev10020426m.g, Ciclev10020428m.g, Ciclev10020442m.g, Ciclev10020446m.g, Ciclev10020447m.g, Ciclev10020449m.g, Ciclev10020450m.g, Ciclev10020454m.g, Ciclev10020455m.g, Ciclev10020458m.g, Ciclev10020460m.g, Ciclev10020463m.g, Ciclev10020467m.g, Ciclev10020473m.g, Ciclev10020474m.g, Ciclev10020487m.g, Ciclev10020488m.g, Ciclev10020489m.g, Ciclev10020493m.g, Ciclev10020494m.g, Ciclev10020495m.g, Ciclev10020502m.g, Ciclev10020504m.g,
Ciclev10020506m.g, Ciclev10020507m.g, Ciclev10020513m.g, Ciclev10020517m.g, Ciclev10020523m.g, Ciclev10020524m.g, Ciclev10020527m.g, Ciclev10020528m.g, Ciclev10020540m.g, Ciclev10020546m.g, Ciclev10020548m.g, Ciclev10020549m.g, Ciclev10020554m.g, Ciclev10020561m.g, Ciclev10020565m.g, Ciclev10020573m.g, Ciclev10020578m.g, Ciclev10020581m.g, Ciclev10020582m.g, Ciclev10020583m.g, Ciclev10020585m.g, Ciclev10020595m.g, Ciclev10020600m.g, Ciclev10020605m.g, Ciclev10020607m.g,
Ciclev10020608m.g, Ciclev10020614m.g, Ciclev10020618m.g, Ciclev10020620m.g, Ciclev10020621m.g, Ciclev10020624m.g, Ciclev10020642m.g, Ciclev10020644m.g, Ciclev10020645m.g, Ciclev10020647m.g, Ciclev10020663m.g, Ciclev10020676m.g, Ciclev10020680m.g, Ciclev10020691m.g, Ciclev10020692m.g, Ciclev10020693m.g, Ciclev10020694m.g, Ciclev10020702m.g, Ciclev10020705m.g, Ciclev10020709m.g, Ciclev10020713m.g, Ciclev10020714m.g, Ciclev10020717m.g, Ciclev10020723m.g, Ciclev10020730m.g,
Ciclev10020731m.g, Ciclev10020747m.g, Ciclev10020755m.g, Ciclev10020756m.g, Ciclev10020762m.g, Ciclev10020764m.g, Ciclev10020784m.g, Ciclev10020787m.g, Ciclev10020794m.g, Ciclev10020796m.g, Ciclev10020798m.g, Ciclev10020804m.g, Ciclev10020807m.g, Ciclev10020809m.g, Ciclev10020811m.g, Ciclev10020812m.g, Ciclev10020814m.g, Ciclev10020815m.g, Ciclev10020816m.g, Ciclev10020818m.g, Ciclev10020820m.g, Ciclev10020828m.g, Ciclev10020829m.g, Ciclev10020835m.g, Ciclev10020840m.g,
Ciclev10020852m.g, Ciclev10020857m.g, Ciclev10020858m.g, Ciclev10020867m.g, Ciclev10020868m.g, Ciclev10020872m.g, Ciclev10020881m.g, Ciclev10020913m.g, Ciclev10020918m.g, Ciclev10020919m.g, Ciclev10020922m.g, Ciclev10020924m.g, Ciclev10020925m.g, Ciclev10020928m.g, Ciclev10020935m.g, Ciclev10020943m.g, Ciclev10020944m.g, Ciclev10020947m.g, Ciclev10020950m.g, Ciclev10020957m.g, Ciclev10020958m.g, Ciclev10020959m.g, Ciclev10020963m.g, Ciclev10020967m.g, Ciclev10020975m.g,
Ciclev10020979m.g, Ciclev10020981m.g, Ciclev10020988m.g, Ciclev10020997m.g, Ciclev10020998m.g, Ciclev10021000m.g, Ciclev10021008m.g, Ciclev10021010m.g, Ciclev10021015m.g, Ciclev10021025m.g, Ciclev10021027m.g, Ciclev10021032m.g, Ciclev10021034m.g, Ciclev10021038m.g, Ciclev10021039m.g, Ciclev10021041m.g, Ciclev10021045m.g, Ciclev10021050m.g, Ciclev10021055m.g, Ciclev10021060m.g, Ciclev10021061m.g, Ciclev10021062m.g, Ciclev10021063m.g, Ciclev10021073m.g, Ciclev10021075m.g,
Ciclev10021076m.g, Ciclev10021079m.g, Ciclev10021080m.g, Ciclev10021083m.g, Ciclev10021088m.g, Ciclev10021090m.g, Ciclev10021100m.g, Ciclev10021104m.g, Ciclev10021105m.g, Ciclev10021108m.g, Ciclev10021116m.g, Ciclev10021117m.g, Ciclev10021119m.g, Ciclev10021126m.g, Ciclev10021127m.g, Ciclev10021129m.g, Ciclev10021131m.g, Ciclev10021132m.g, Ciclev10021136m.g, Ciclev10021138m.g, Ciclev10021141m.g, Ciclev10021149m.g, Ciclev10021157m.g, Ciclev10021159m.g, Ciclev10021160m.g,
Ciclev10021161m.g, Ciclev10021171m.g, Ciclev10021176m.g, Ciclev10021179m.g, Ciclev10021185m.g, Ciclev10021186m.g, Ciclev10021188m.g, Ciclev10021190m.g, Ciclev10021191m.g, Ciclev10021192m.g, Ciclev10021195m.g, Ciclev10021198m.g, Ciclev10021205m.g, Ciclev10021217m.g, Ciclev10021220m.g, Ciclev10021224m.g, Ciclev10021225m.g, Ciclev10021235m.g, Ciclev10021249m.g, Ciclev10021260m.g, Ciclev10021265m.g, Ciclev10021268m.g, Ciclev10021277m.g, Ciclev10021279m.g, Ciclev10021280m.g,
Ciclev10021283m.g, Ciclev10021287m.g, Ciclev10021292m.g, Ciclev10021296m.g, Ciclev10021302m.g, Ciclev10021305m.g, Ciclev10021307m.g, Ciclev10021310m.g, Ciclev10021312m.g, Ciclev10021315m.g, Ciclev10021316m.g, Ciclev10021320m.g, Ciclev10021329m.g, Ciclev10021331m.g, Ciclev10021336m.g, Ciclev10021339m.g, Ciclev10021342m.g, Ciclev10021343m.g, Ciclev10021345m.g, Ciclev10021347m.g, Ciclev10021349m.g, Ciclev10021357m.g, Ciclev10021364m.g, Ciclev10021365m.g, Ciclev10021373m.g,
Ciclev10021374m.g, Ciclev10021376m.g, Ciclev10021379m.g, Ciclev10021384m.g, Ciclev10021386m.g, Ciclev10021392m.g, Ciclev10021399m.g, Ciclev10021400m.g, Ciclev10021401m.g, Ciclev10021410m.g, Ciclev10021414m.g, Ciclev10021418m.g, Ciclev10021421m.g, Ciclev10021422m.g, Ciclev10021427m.g, Ciclev10021437m.g, Ciclev10021441m.g, Ciclev10021443m.g, Ciclev10021454m.g, Ciclev10021457m.g, Ciclev10021461m.g, Ciclev10021462m.g, Ciclev10021471m.g, Ciclev10021475m.g, Ciclev10021479m.g,
Ciclev10021487m.g, Ciclev10021489m.g, Ciclev10021491m.g, Ciclev10021497m.g, Ciclev10021501m.g, Ciclev10021507m.g, Ciclev10021509m.g, Ciclev10021520m.g, Ciclev10021521m.g, Ciclev10021525m.g, Ciclev10021527m.g, Ciclev10021529m.g, Ciclev10021532m.g, Ciclev10021537m.g, Ciclev10021541m.g, Ciclev10021546m.g, Ciclev10021550m.g, Ciclev10021551m.g, Ciclev10021562m.g, Ciclev10021564m.g, Ciclev10021567m.g, Ciclev10021570m.g, Ciclev10021575m.g, Ciclev10021579m.g, Ciclev10021582m.g,
Ciclev10021586m.g, Ciclev10021620m.g, Ciclev10021622m.g, Ciclev10021623m.g, Ciclev10021626m.g, Ciclev10021643m.g, Ciclev10021645m.g, Ciclev10021647m.g, Ciclev10021650m.g, Ciclev10021651m.g, Ciclev10021652m.g, Ciclev10021657m.g, Ciclev10021662m.g, Ciclev10021666m.g, Ciclev10021674m.g, Ciclev10021677m.g, Ciclev10021682m.g, Ciclev10021689m.g, Ciclev10021690m.g, Ciclev10021696m.g, Ciclev10021699m.g, Ciclev10021702m.g, Ciclev10021713m.g, Ciclev10021714m.g, Ciclev10021717m.g,
Ciclev10021719m.g, Ciclev10021720m.g, Ciclev10021721m.g, Ciclev10021726m.g, Ciclev10021730m.g, Ciclev10021732m.g, Ciclev10021733m.g, Ciclev10021734m.g, Ciclev10021740m.g, Ciclev10021747m.g, Ciclev10021750m.g, Ciclev10021754m.g, Ciclev10021755m.g, Ciclev10021775m.g, Ciclev10021784m.g, Ciclev10021785m.g, Ciclev10021791m.g, Ciclev10021802m.g, Ciclev10021818m.g, Ciclev10021823m.g, Ciclev10021827m.g, Ciclev10021831m.g, Ciclev10021834m.g, Ciclev10021837m.g, Ciclev10021841m.g,
Ciclev10021842m.g, Ciclev10021843m.g, Ciclev10021846m.g, Ciclev10021848m.g, Ciclev10021850m.g, Ciclev10021859m.g, Ciclev10021861m.g, Ciclev10021862m.g, Ciclev10021865m.g, Ciclev10021868m.g, Ciclev10021875m.g, Ciclev10021880m.g, Ciclev10021888m.g, Ciclev10021889m.g, Ciclev10021907m.g, Ciclev10021908m.g, Ciclev10021910m.g, Ciclev10021911m.g, Ciclev10021913m.g, Ciclev10021923m.g, Ciclev10021928m.g, Ciclev10021938m.g, Ciclev10021944m.g, Ciclev10021956m.g, Ciclev10021958m.g,
Ciclev10021961m.g, Ciclev10021966m.g, Ciclev10021969m.g, Ciclev10021974m.g, Ciclev10021987m.g, Ciclev10021988m.g, Ciclev10021990m.g, Ciclev10022000m.g, Ciclev10022019m.g, Ciclev10022021m.g, Ciclev10022024m.g, Ciclev10022025m.g, Ciclev10022027m.g, Ciclev10022030m.g, Ciclev10022036m.g, Ciclev10022041m.g, Ciclev10022056m.g, Ciclev10022060m.g, Ciclev10022061m.g, Ciclev10022068m.g, Ciclev10022077m.g, Ciclev10022079m.g, Ciclev10022082m.g, Ciclev10022085m.g, Ciclev10022088m.g,
Ciclev10022090m.g, Ciclev10022105m.g, Ciclev10022111m.g, Ciclev10022113m.g, Ciclev10022114m.g, Ciclev10022115m.g, Ciclev10022117m.g, Ciclev10022126m.g, Ciclev10022134m.g, Ciclev10022137m.g, Ciclev10022140m.g, Ciclev10022144m.g, Ciclev10022153m.g, Ciclev10022155m.g, Ciclev10022157m.g, Ciclev10022159m.g, Ciclev10022162m.g, Ciclev10022169m.g, Ciclev10022170m.g, Ciclev10022174m.g, Ciclev10022179m.g, Ciclev10022181m.g, Ciclev10022183m.g, Ciclev10022186m.g, Ciclev10022208m.g,
Ciclev10022215m.g, Ciclev10022220m.g, Ciclev10022226m.g, Ciclev10022230m.g, Ciclev10022241m.g, Ciclev10022244m.g, Ciclev10022245m.g, Ciclev10022248m.g, Ciclev10022255m.g, Ciclev10022256m.g, Ciclev10022257m.g, Ciclev10022278m.g, Ciclev10022279m.g, Ciclev10022288m.g, Ciclev10022290m.g, Ciclev10022291m.g, Ciclev10022295m.g, Ciclev10022297m.g, Ciclev10022299m.g, Ciclev10022303m.g, Ciclev10022313m.g, Ciclev10022315m.g, Ciclev10022317m.g, Ciclev10022320m.g, Ciclev10022321m.g,
Ciclev10022324m.g, Ciclev10022330m.g, Ciclev10022332m.g, Ciclev10022334m.g, Ciclev10022335m.g, Ciclev10022339m.g, Ciclev10022342m.g, Ciclev10022348m.g, Ciclev10022355m.g, Ciclev10022360m.g, Ciclev10022365m.g, Ciclev10022371m.g, Ciclev10022372m.g, Ciclev10022381m.g, Ciclev10022382m.g, Ciclev10022392m.g, Ciclev10022394m.g, Ciclev10022404m.g, Ciclev10022406m.g, Ciclev10022410m.g, Ciclev10022411m.g, Ciclev10022419m.g, Ciclev10022426m.g, Ciclev10022430m.g, Ciclev10022435m.g,
Ciclev10022438m.g, Ciclev10022440m.g, Ciclev10022448m.g, Ciclev10022452m.g, Ciclev10022453m.g, Ciclev10022462m.g, Ciclev10022463m.g, Ciclev10022476m.g, Ciclev10022477m.g, Ciclev10022479m.g, Ciclev10022485m.g, Ciclev10022487m.g, Ciclev10022490m.g, Ciclev10022495m.g, Ciclev10022498m.g, Ciclev10022502m.g, Ciclev10022509m.g, Ciclev10022514m.g, Ciclev10022516m.g, Ciclev10022517m.g, Ciclev10022525m.g, Ciclev10022528m.g, Ciclev10022529m.g, Ciclev10022530m.g, Ciclev10022531m.g,
Ciclev10022542m.g, Ciclev10022544m.g, Ciclev10022547m.g, Ciclev10022548m.g, Ciclev10022551m.g, Ciclev10022555m.g, Ciclev10022560m.g, Ciclev10022569m.g, Ciclev10022571m.g, Ciclev10022574m.g, Ciclev10022591m.g, Ciclev10022593m.g, Ciclev10022596m.g, Ciclev10022597m.g, Ciclev10022601m.g, Ciclev10022604m.g, Ciclev10022616m.g, Ciclev10022623m.g, Ciclev10022624m.g, Ciclev10022626m.g, Ciclev10022629m.g, Ciclev10022632m.g, Ciclev10022633m.g, Ciclev10022634m.g, Ciclev10022647m.g,
Ciclev10022652m.g, Ciclev10022660m.g, Ciclev10022665m.g, Ciclev10022667m.g, Ciclev10022669m.g, Ciclev10022679m.g, Ciclev10022680m.g, Ciclev10022685m.g, Ciclev10022693m.g, Ciclev10022709m.g, Ciclev10022720m.g, Ciclev10022729m.g, Ciclev10022731m.g, Ciclev10022733m.g, Ciclev10022737m.g, Ciclev10022740m.g, Ciclev10022743m.g, Ciclev10022754m.g, Ciclev10022762m.g, Ciclev10022774m.g, Ciclev10022778m.g, Ciclev10022783m.g, Ciclev10022785m.g, Ciclev10022791m.g, Ciclev10022792m.g,
Ciclev10022798m.g, Ciclev10022799m.g, Ciclev10022804m.g, Ciclev10022809m.g, Ciclev10022821m.g, Ciclev10022824m.g, Ciclev10022826m.g, Ciclev10022828m.g, Ciclev10022834m.g, Ciclev10022835m.g, Ciclev10022841m.g, Ciclev10022842m.g, Ciclev10022847m.g, Ciclev10022855m.g, Ciclev10022858m.g, Ciclev10022860m.g, Ciclev10022861m.g, Ciclev10022870m.g, Ciclev10022873m.g, Ciclev10022875m.g, Ciclev10022880m.g, Ciclev10022881m.g, Ciclev10022889m.g, Ciclev10022894m.g, Ciclev10022898m.g,
Ciclev10022904m.g, Ciclev10022908m.g, Ciclev10022909m.g, Ciclev10022921m.g, Ciclev10022924m.g, Ciclev10022930m.g, Ciclev10022931m.g, Ciclev10022932m.g, Ciclev10022935m.g, Ciclev10022940m.g, Ciclev10022946m.g, Ciclev10022949m.g, Ciclev10022952m.g, Ciclev10022953m.g, Ciclev10022955m.g, Ciclev10022968m.g, Ciclev10022969m.g, Ciclev10022974m.g, Ciclev10022976m.g, Ciclev10022977m.g, Ciclev10022978m.g, Ciclev10022979m.g, Ciclev10022982m.g, Ciclev10022986m.g, Ciclev10022988m.g,
Ciclev10022989m.g, Ciclev10022993m.g, Ciclev10022996m.g, Ciclev10023001m.g, Ciclev10023003m.g, Ciclev10023009m.g, Ciclev10023014m.g, Ciclev10023015m.g, Ciclev10023016m.g, Ciclev10023020m.g, Ciclev10023021m.g, Ciclev10023024m.g, Ciclev10023025m.g, Ciclev10023026m.g, Ciclev10023027m.g, Ciclev10023032m.g, Ciclev10023033m.g, Ciclev10023047m.g, Ciclev10023058m.g, Ciclev10023064m.g, Ciclev10023066m.g, Ciclev10023070m.g, Ciclev10023072m.g, Ciclev10023082m.g, Ciclev10023085m.g,
Ciclev10023088m.g, Ciclev10023091m.g, Ciclev10023092m.g, Ciclev10023093m.g, Ciclev10023094m.g, Ciclev10023098m.g, Ciclev10023100m.g, Ciclev10023101m.g, Ciclev10023104m.g, Ciclev10023107m.g, Ciclev10023109m.g, Ciclev10023110m.g, Ciclev10023119m.g, Ciclev10023120m.g, Ciclev10023121m.g, Ciclev10023139m.g, Ciclev10023140m.g, Ciclev10023143m.g, Ciclev10023144m.g, Ciclev10023148m.g, Ciclev10023151m.g, Ciclev10023153m.g, Ciclev10023156m.g, Ciclev10023164m.g, Ciclev10023171m.g

Regulon: Ciclev10022568m.g targets
